Methylglyoxal degradation in Klebsormidium nitens

Class: Secondary metabolite metabolism. Proteins placed by automatic annotation (unreviewed entries).

Sub-pathway: (R)-lactate from methylglyoxal
Step 1 of 2: lactoylglutathione lyase (EC 4.4.1.5). Genes: KFL_001370120 (A0A1Y1HZI2), KFL_002130180 (A0A1Y1I722)
  (R)-S-lactoylglutathione = methylglyoxal + glutathione [RHEA:19069]
